CTP biosynthesis via de novo pathway in Tilletia indica

Class: Pyrimidine metabolism. Proteins placed by automatic annotation (unreviewed entries).

Sub-pathway: CTP from UDP
Step 2 of 2: CTP synthase (glutamine hydrolyzing) (EC 6.3.4.2). Genes: A4X13_0g2269 (A0A177TIT9)
  UTP + L-glutamine + ATP + H2O = CTP + L-glutamate + ADP + phosphate + 2 H(+) [RHEA:26426]
